Chlorella Ohadii GEM (fayazsoleymani/c_ohadii_GEM): very long chain fatty acid biosynthesis II
Organism: Chlorella ohadii
13 reactions and 8 genes.
The model file names no subsystems; reactions are grouped by the subsystem or pathway that their identifiers have in BiGG, VMH, KEGG or MetaCyc, so a group may be only a fragment of its pathway.

1. 3-oxo-lignoceroyl-CoA reductase;3-oxolignoceroyl-CoA reductase (RXN-13300), EC 1.1.1.330
   3-oxolignoceroyl-CoA + H+ + NADPH → (3R)-3-hydroxylignoceroyl-CoA + NADP+  (endoplasmicReticulum)
   Genes: KAI7841591.1 or KAI7845568.1 or KAI7844061.1 or KAI7845572.1

2. 3-hydroxy-lignoceroyl-CoA dehydratase (RXN-13304), EC 4.2.1.134
   (3R)-3-hydroxylignoceroyl-CoA → trans-lignocer-2-enoyl-CoA + H2O  (endoplasmicReticulum)
   Genes: KAI7840075.1 or KAI7842983.1

3. trans-lignocero-2-enoyl-CoA reductase;trans-lignocer-2-enoyl-CoA reductase (RXN-13308), EC 1.3.1.93
   trans-lignocer-2-enoyl-CoA + H+ + NADPH → lignoceroyl-CoA + NADP+  (endoplasmicReticulum)
   Genes: KAI7842525.1

4. 3-oxo-cerotoyl-CoA synthase;3-oxocerotoyl-CoA synthase (RXN-13296), EC 2.3.1.199
   lignoceroyl-CoA [endoplasmicReticulum] + H+ [endoplasmicReticulum] + malonyl-CoA [endoplasmicReticulum] + 0.000145965 prot_KAI7844732.1 [0] → 3-oxocerotoyl-CoA [endoplasmicReticulum] + CO2 [endoplasmicReticulum] + CoA [endoplasmicReticulum]
   Genes: KAI7840225.1

5. 3-hydroxy-cerotoyl-CoA dehydratase (RXN-13305), EC 4.2.1.134
   (3R)-3-hydroxycerotoyl-CoA → trans-cerot-2-enoyl-CoA + H2O  (endoplasmicReticulum)
   Genes: KAI7840075.1 or KAI7842983.1

6. trans-cerot-2-enoyl-CoA reductase (RXN-13309), EC 1.3.1.93
   trans-cerot-2-enoyl-CoA + H+ + NADPH → cerotoyl-CoA + NADP+  (endoplasmicReticulum)
   Genes: KAI7842525.1

7. 3-hydroxy-arachidoyl-CoA dehydratase (RXN-13302), EC 4.2.1.134
   (3R)-3-hydroxy-arachidoyl-CoA → trans-arachido-2-enoyl-CoA + H2O  (endoplasmicReticulum)
   Genes: KAI7840075.1 or KAI7842983.1

8. trans-arachidon-2-enoyl-CoA reductase;trans-arachido-2-enoyl-CoA reductase (RXN-13306), EC 1.3.1.93
   trans-arachido-2-enoyl-CoA + H+ + NADPH → arachidoyl-CoA + NADP+  (endoplasmicReticulum)
   Genes: KAI7842525.1

9. 3-oxobehenoyl-CoA reductase;3-oxo-behenoyl-CoA reductase (RXN-13299), EC 1.1.1.330
   3-oxobehenoyl-CoA + H+ + NADPH → (3R)-3-hydroxybehenoyl-CoA + NADP+  (endoplasmicReticulum)
   Genes: KAI7841591.1 or KAI7845568.1 or KAI7844061.1 or KAI7845572.1

10. 3-hydroxy-behenoyl-CoA dehydratase (RXN-13303), EC 4.2.1.134
   (3R)-3-hydroxybehenoyl-CoA → trans-docos-2-enoyl-CoA + H2O  (endoplasmicReticulum)
   Genes: KAI7840075.1 or KAI7842983.1

11. trans-docosan-2-enoyl-CoA reductase;trans-docos-2-enoyl-CoA reductase (RXN-13307), EC 1.3.1.93
   trans-docos-2-enoyl-CoA + H+ + NADPH → docosanoyl-CoA + NADP+  (endoplasmicReticulum)
   Genes: KAI7842525.1

12. 3-oxoicosanoyl-CoA reductase;3-oxo-arachidoyl-CoA reductase_peroxisome (RXN-13298), EC 1.1.1.330
   3-oxoicosanoyl-CoA + H+ + NADPH → (3R)-3-hydroxy-arachidoyl-CoA + NADP+  (peroxisome)
   Genes: KAI7841591.1 or KAI7845568.1 or KAI7844061.1 or KAI7845572.1

13. 3-oxocerotoyl-CoA reductase;3-oxo-cerotoyl-CoA reductase_peroxisome (arm_RXN-13301), EC 1.1.1.330
   H+ [peroxisome] + NADPH [peroxisome] + 3-oxocerotoyl-CoA [peroxisome] → pmet_RXN-13301 [0]
   Genes: KAI7841591.1 or KAI7845568.1 or KAI7844061.1 or KAI7845572.1

Genes: KAI7842525.1, KAI7840075.1, KAI7842983.1, KAI7841591.1, KAI7845568.1, KAI7844061.1, KAI7845572.1, KAI7840225.1